# Ascorbate and aldarate metabolism - Shewanella maritima
KEGG pathway smai00053
Organism: Shewanella maritima (Prokaryotes > Bacteria > other Gammaproteobacteria > Shewanella)
Projected from a reference pathway through KEGG orthologs, so not all of it need apply to this organism.
Class: Metabolism > Carbohydrate metabolism

UDP-GlcA/GalA biosynthesis, UDP-Glc => UDP-GlcA => UDP-GalA (module M00999, complete in this genome):
1) UDP-glucose => UDP-glucuronate. UDP-glucose + H2O + 2 NAD+ <=> UDP-glucuronate + 2 NADH + 2 H+ (R00286, EC 1.1.1.22). Catalysed by UDPglucose 6-dehydrogenase: EXU30_03490, EXU30_10540.
2) UDP-glucuronate <=> UDP-D-galacturonate (R01385, EC 5.1.3.6). Catalysed by UDP-glucuronate 4-epimerase: EXU30_03375.

Further reactions:
  L-Gulonate <=> L-Gulono-1,4-lactone. L-Gulono-1,4-lactone + H2O <=> L-Gulonate (R02933, EC 3.1.1.17). Catalysed by gluconolactonase: EXU30_01760.

Modules complete in this genome:
  UDP-GlcA/GalA biosynthesis, UDP-Glc => UDP-GlcA => UDP-GalA (M00999)
